D-gluconate degradation in Exophiala xenobiotica

Class: Carbohydrate acid metabolism. Proteins placed by automatic annotation (unreviewed entries).

Member: gluconokinase (EC 2.7.1.12). Genes: PV05_07773 (A0A0D2BIG6)
  D-gluconate + ATP = 6-phospho-D-gluconate + ADP + H(+) [RHEA:19433]
